Organism: Fragaria vesca
Source: MapMan bin assignment (PLAZA 5.0)

Genes assigned to this bin (2):
- FvH4_4g34230
- FvH4_4g34180

MapMan bin: Cell cycle organisation > mitosis and meiosis > meiotic recombination > meiotic double strand break initiation > meiotic topoisomerase-VI complex > component b/MTOP6b
Identifier: 13.3.5.2.1.2
Parent bin: Cell cycle organisation > mitosis and meiosis > meiotic recombination > meiotic double strand break initiation > meiotic topoisomerase-VI complex
